One subsystem of EMBL GEMs Spirosoma luteum DSM 19990, a genome-scale metabolic model of Spirosoma luteum DSM 19990: 12 reactions and 16 genes.
The model file names no subsystems; reactions are grouped by the subsystem or pathway that their identifiers have in BiGG, VMH, KEGG or MetaCyc, so a group may be only a fragment of its pathway.

1. Oxoglutarate dehydrogenase (dihydrolipoamide S-succinyltransferase), EC 2.3.1.61
   CoA + S Succinyldihydrolipoamide -> Succinyl-CoA + Dihydrolipoamide  (cytosol)
   Genes: WP_018618742.1

2. Succinyl-CoA synthetase (ADP-forming), EC 6.2.1.5
   ATP + CoA + Succinate <-> ADP + Phosphate + Succinyl-CoA  (cytosol)
   Genes: WP_026260594.1 and WP_026261056.1

3. Fumarase, EC 4.2.1.2
   Fumarate + H2O <-> L-Malate  (cytosol)
   Genes: WP_018621018.1

4. Malate dehydrogenase, EC 1.1.1.37
   L-Malate + NAD+ <-> H+ + NADH + Oxaloacetate  (cytosol)
   Genes: WP_018617982.1 or WP_018623009.1 or WP_084757807.1

5. Citrate synthase, EC 2.3.3.3
   Acetyl-CoA + H2O + Oxaloacetate -> Citrate + CoA + H+  (cytosol)
   Genes: WP_018618731.1

6. Aconitase, EC 4.2.1.3
   Citrate <-> Isocitrate  (cytosol)
   Genes: WP_018621480.1

7. Isocitrate dehydrogenase (NADP), EC 1.1.1.42
   Isocitrate + NADP+ <-> 2-Oxoglutarate + CO2 + NADPH  (cytosol)
   Genes: WP_018618237.1

8. 2-Oxogluterate dehydrogenase, EC 2.3.1.61
   2-Oxoglutarate + CoA + NAD+ -> CO2 + NADH + Succinyl-CoA  (cytosol)
   Genes: (WP_018617707.1 and WP_018618742.1 and WP_018618743.1) or (WP_018618742.1 and WP_018618743.1 and WP_018621425.1)

9. 2 oxoglutarate decarboxylase, EC 4.1.1.71
   2-Oxoglutarate + H+ -> CO2 + Succinic semialdehyde  (cytosol)
   Genes: WP_018618743.1 or WP_018621070.1

10. Malate dehydrogenase (ubiquinone 8 as acceptor)
   L-Malate + Ubiquinone-8 -> Oxaloacetate + Ubiquinol-8  (cytosol)
   Genes: WP_018622253.1

11. Malate dehydrogenase (menaquinone 8 as acceptor)
   L-Malate + Menaquinone 8 -> Menaquinol 8 + Oxaloacetate  (cytosol)
   Genes: WP_018622253.1

12. Succinate dehydrogenase, EC 1.3.5.1
   FADH2 + Fumarate -> FAD + Succinate  (cytosol)
   Genes: WP_018618739.1

Genes: WP_018621480.1, WP_018618742.1, WP_018617707.1, WP_018618743.1, WP_018621425.1, WP_018618731.1, WP_018621018.1, WP_018618237.1, WP_018617982.1, WP_018623009.1, WP_084757807.1, WP_018622253.1, WP_018621070.1, WP_018618739.1, WP_026260594.1, WP_026261056.1

Subsystem: Citric Acid Cycle